One subsystem of EMBL GEMs Rhodohalobacter halophilus JZ3C29, a genome-scale metabolic model of Rhodohalobacter halophilus JZ3C29: 12 reactions and 13 genes.
The model file names no subsystems; reactions are grouped by the subsystem or pathway that their identifiers have in BiGG, VMH, KEGG or MetaCyc, so a group may be only a fragment of its pathway.

reaction | equation | compartment | EC | gene rule | PMID
Murein D,D-endopeptidase (murein5px4p) (periplasm) | H2O + Two disacharide linked murein units, pentapeptide crosslinked tetrapeptide (A2pm->D-ala) (middle of chain) -> Two linked disacharide pentapeptide and tetrapeptide murein units (uncrosslinked, middle of chain) | periplasm | - | WP_069131134.1 or WP_069131283.1 | -
Murein D,D-endopeptidase (murein4px4px4p) (periplasm) | H2O + Three disacharide linked murein units (tetrapeptide crosslinked tetrapeptide (A2pm->D-ala) & tetrapeptide corsslinked tetrapeptide (A2pm->D-ala)) (middle of chain) -> Three disacharide linked murein units (tetrapeptide crosslinked tetrapeptide (A2pm->D-ala), one uncrosslinked tetrapaptide) (middle of chain) | periplasm | - | WP_069131134.1 or WP_069131283.1 | -
Murein lytic transglycosylase (murein4px4p4p) (periplasm) | Three disacharide linked murein units (tetrapeptide crosslinked tetrapeptide (A2pm->D-ala), one uncrosslinked tetrapaptide) (middle of chain) -> N-Acetyl-D-glucosamine(anhydrous)N-Acetylmuramyl-tetrapeptide + Two disacharide linked murein units, tetrapeptide corsslinked tetrapeptide (A2pm->D-ala) (middle of chain) | periplasm | - | WP_069130217.1 or WP_083750287.1 or WP_087148689.1 | -
N-Acetyl-D-glucosamine(anhydrous)N-Acetylmuramyl-tetrapeptide amidase (periplasm) | N-Acetyl-D-glucosamine(anhydrous)N-Acetylmuramyl-tetrapeptide + H2O -> L-alanine-D-glutamate-meso-2,6-diaminoheptanedioate-D-alanine + N-Acetyl-D-glucosamine(anhydrous)N-Acetylmuramic acid | periplasm | - | WP_083750293.1 | -
Tetrapeptide L,D-carboxypeptidase (periplasm) | L-alanine-D-glutamate-meso-2,6-diaminoheptanedioate-D-alanine + H2O -> L-alanine-D-glutamate-meso-2,6-diaminoheptanedioate + D-Alanine | periplasm | - | - | -
Murein D,D-endopeptidase (murein4px4p) (periplasm) | H2O + Two disacharide linked murein units, tetrapeptide corsslinked tetrapeptide (A2pm->D-ala) (middle of chain) -> Two linked disacharide tetrapeptide murein units (uncrosslinked, middle of chain) | periplasm | - | WP_069131134.1 or WP_069131283.1 | -
Murein lytic transglycosylase (murein4p4p) (periplasm) | Two linked disacharide tetrapeptide murein units (uncrosslinked, middle of chain) -> 2 N-Acetyl-D-glucosamine(anhydrous)N-Acetylmuramyl-tetrapeptide | periplasm | - | WP_069130217.1 or WP_083750287.1 or WP_087148689.1 | -
Murein L,D-endopeptidase (murein3px3p) (periplasm) | H2O + Two disacharide linked murein units, tripeptide crosslinked tripeptide (A2pm->A2pm) (middle of chain) -> Two linked disacharide tripeptide murein units (uncrosslinked, middle of chain) | periplasm | - | WP_069130629.1 or WP_069132450.1 or WP_069132458.1 or WP_069132793.1 or WP_069133035.1 or WP_069133051.1 or WP_083750085.1 | -
Murein lytic transglycosylase (murein3p3p) (periplasm) | Two linked disacharide tripeptide murein units (uncrosslinked, middle of chain) -> 2 N-Acetyl-D-glucosamine(anhydrous)N-Acetylmuramyl-tripeptide | periplasm | - | WP_069130217.1 or WP_083750287.1 or WP_087148689.1 | -
N-Acetyl-D-glucosamine(anhydrous)N-Acetylmuramyl-tripeptide amidase (periplasm) | N-Acetyl-D-glucosamine(anhydrous)N-Acetylmuramyl-tripeptide + H2O -> L-alanine-D-glutamate-meso-2,6-diaminoheptanedioate + N-Acetyl-D-glucosamine(anhydrous)N-Acetylmuramic acid | periplasm | - | WP_083750293.1 | -
Murein L,D-endopeptidase (murein5px3p) (periplasm) | H2O + Two disacharide linked murein units, pentapeptide corsslinked tripeptide (A2pm->A2pm) (middle of chain) -> Two linked disacharide pentapeptide and tripeptide murein units (uncrosslinked, middle of chain) | periplasm | - | WP_069130629.1 or WP_069132450.1 or WP_069132458.1 or WP_069132793.1 or WP_069133035.1 or WP_069133051.1 or WP_083750085.1 | -
Murein lytic transglycosylase (murein4p3p) (periplasm) | Two linked disacharide tetrapeptide and tripeptide murein units (uncrosslinked, middle of chain) -> N-Acetyl-D-glucosamine(anhydrous)N-Acetylmuramyl-tripeptide + N-Acetyl-D-glucosamine(anhydrous)N-Acetylmuramyl-tetrapeptide | periplasm | - | WP_069130217.1 or WP_083750287.1 or WP_087148689.1 | -

Subsystem: Murein Recycling